Phenylalanine, tyrosine and tryptophan biosynthesis - Candidatus Fokinia solitaria
KEGG pathway fso00400
Organism: Candidatus Fokinia solitaria (Prokaryotes > Bacteria > Alphaproteobacteria > Fokinia)
The steps and any description are KEGG's general ones. This genome's genes are matched to them by orthology.
Class: Metabolism > Amino acid metabolism

Reactions
* Shikimate => Shikimate 3-phosphate. ATP + Shikimate <=> ADP + Shikimate 3-phosphate (R02412, EC 2.7.1.71). Catalysed by shikimate kinase: Fsol_00136.
* Phenylpyruvate <=> L-Phenylalanine. L-Phenylalanine + 2-Oxoglutarate <=> Phenylpyruvate + L-Glutamate (R00694, EC 2.6.1.1). Catalysed by aspartate aminotransferase: Fsol_00258.
* 3-(4-Hydroxyphenyl)pyruvate <=> L-Tyrosine. L-Tyrosine + 2-Oxoglutarate <=> 3-(4-Hydroxyphenyl)pyruvate + L-Glutamate (R00734, EC 2.6.1.1). Catalysed by aspartate aminotransferase: Fsol_00258.
